Phospholipid metabolism in Desulfurococcus amylolyticus DSM 16532

Class: Lipid metabolism. Proteins placed by automatic annotation (unreviewed entries).

Member: archaetidylinositol phosphate synthase (EC 2.7.8.39). Genes: Desfe_1103 (I3XSQ1)
  CDP-2,3-bis-O-(phytanyl)-sn-glycerol + 1D-myo-inositol 3-phosphate = saturated 1-archaetidyl-1D-myo-inositol 3-phosphate + CMP + H(+) [RHEA:36823]
